A KEGG organism pathway
Organism: Streptomyces caniscabiei (Prokaryotes > Bacteria > Actinomycetota > Streptomyces)
The steps and any description are KEGG's general ones. This genome's genes are matched to them by orthology.

[Reaction sequence 1]
Step 1: Pimeloyl-[acyl-carrier protein] => 8-Amino-7-oxononanoate. Pimeloyl-[acyl-carrier protein] + L-Alanine <=> 8-Amino-7-oxononanoate + Acyl-carrier protein + CO2 (R10124, EC 2.3.1.47). Catalysed by 8-amino-7-oxononanoate synthase: IHE65_38270.
Step 2: New starting compound: Pimeloyl-CoA => 8-Amino-7-oxononanoate. Pimeloyl-CoA + L-Alanine <=> 8-Amino-7-oxononanoate + CoA + CO2 (R03210, EC 2.3.1.47). Catalysed by 8-amino-7-oxononanoate synthase: IHE65_38270.
Step 3: 8-Amino-7-oxononanoate => 7,8-Diaminononanoate. S-Adenosyl-L-methionine + 8-Amino-7-oxononanoate <=> S-Adenosyl-4-methylthio-2-oxobutanoate + 7,8-Diaminononanoate (R03231, EC 2.6.1.62). Catalysed by adenosylmethionine---8-amino-7-oxononanoate aminotransferase: IHE65_38260.
Step 4: 7,8-Diaminononanoate => Dethiobiotin. ATP + 7,8-Diaminononanoate + CO2 <=> ADP + Orthophosphate + Dethiobiotin (R03182, EC 6.3.3.3). Catalysed by dethiobiotin synthetase: bioD (IHE65_38255).
Step 5: Dethiobiotin => Biotin. Dethiobiotin + Sulfur donor + 2 S-Adenosyl-L-methionine + 2 e- + 2 H+ <=> Biotin + 2 L-Methionine + 2 5'-Deoxyadenosine (R01078, EC 2.8.1.6). Catalysed by biotin synthase: bioB (IHE65_38265).

[Further reactions]
Malonyl-[acp] methyl ester => 3-Ketoglutaryl-[acp] methyl ester. Malonyl-[acp] methyl ester + Malonyl-[acyl-carrier protein] <=> 3-Ketoglutaryl-[acp] methyl ester + CO2 + Acyl-carrier protein (R10115, EC 2.3.1.179). Catalysed by 3-oxoacyl-[acyl-carrier-protein] synthase II: fabF (IHE65_31460), IHE65_13715, IHE65_34315.
3-Ketoglutaryl-[acp] methyl ester => 3-Hydroxyglutaryl-[acp] methyl ester. 3-Ketoglutaryl-[acp] methyl ester + NADPH + H+ <=> 3-Hydroxyglutaryl-[acp] methyl ester + NADP+ (R10116, EC 1.1.1.100). Catalysed by 3-oxoacyl-[acyl-carrier protein] reductase: IHE65_08565, IHE65_11460, IHE65_35010, fabG (IHE65_35140), fabG (IHE65_37780), IHE65_33710, IHE65_21130, IHE65_30825, fabG (IHE65_34285).
Glutaryl-[acp] methyl ester => 3-Ketopimeloyl-[acp] methyl ester. Glutaryl-[acp] methyl ester + Malonyl-[acyl-carrier protein] <=> 3-Ketopimeloyl-[acp] methyl ester + CO2 + Acyl-carrier protein (R10119, EC 2.3.1.179). Catalysed by 3-oxoacyl-[acyl-carrier-protein] synthase II: fabF, IHE65_13715, IHE65_34315.
3-Ketopimeloyl-[acp] methyl ester => 3-Hydroxypimeloyl-[acp] methyl ester. 3-Ketopimeloyl-[acp] methyl ester + NADPH + H+ <=> 3-Hydroxypimeloyl-[acp] methyl ester + NADP+ (R10120, EC 1.1.1.100). Catalysed by 3-oxoacyl-[acyl-carrier protein] reductase: IHE65_08565, IHE65_11460, IHE65_35010, fabG, IHE65_33710, IHE65_21130, IHE65_30825.
8-Amino-7-(carboxyamino)nonanoate => Dethiobiotin. 8-Amino-7-(carboxyamino)nonanoate + ATP <=> Dethiobiotin + ADP + Orthophosphate (R12934, EC 6.3.3.3). Catalysed by dethiobiotin synthetase: bioD.
Biotin => Biotinyl-5'-AMP. ATP + Biotin <=> Diphosphate + Biotinyl-5'-AMP (R01074, EC 6.3.4.15). Catalysed by BirA family transcriptional regulator, biotin operon repressor / biotin---[acetyl-CoA-carboxylase] ligase: IHE65_16310.
Biotinyl-5'-AMP => Holo-[carboxylase]. Biotinyl-5'-AMP + Apo-[carboxylase] <=> AMP + Holo-[carboxylase] (R05145, EC 6.3.4.15). Catalysed by BirA family transcriptional regulator, biotin operon repressor / biotin---[acetyl-CoA-carboxylase] ligase: IHE65_16310.

[Compounds on the reference map, across all species]
L-Lysine; Urea; Biotin; 7,8-Diaminononanoate; Pimeloyl-CoA; 8-Amino-7-oxononanoate; Malonyl-[acyl-carrier protein]; Biotinyl-CoA; Dethiobiotin; Pimelate; Biocytin; Biotinyl-5'-AMP; Holo-[carboxylase]; Malonyl-[acp] methyl ester; Pimeloyl-[acyl-carrier protein]; Pimeloyl-[acyl-carrier protein] methyl ester; 3-Ketoglutaryl-[acp] methyl ester; 3-Hydroxyglutaryl-[acp] methyl ester; Enoylglutaryl-[acp] methyl ester; Glutaryl-[acp] methyl ester; 3-Ketopimeloyl-[acp] methyl ester; 3-Hydroxypimeloyl-[acp] methyl ester; Enoylpimeloyl-[acp] methyl ester; Bisnorbiotin; Tetranorbiotin; Biotin sulfoxide; Biotin sulfone; Long-chain acyl-[acyl-carrier protein]; 8-Amino-7-(carboxyamino)nonanoate

Name of this pathway: Biotin metabolism - Streptomyces caniscabiei
KEGG pathway scae00780
Class: Metabolism > Metabolism of cofactors and vitamins

Biotin (vitamin H or vitamin B7) is the essential cofactor of biotin-dependent carboxylases, such as pyruvate carboxylase and acetyl-CoA carboxylase. Mammals cannot synthesize biotin, while in bacteria, fungi, and plants it is synthesized from pimelate thioester through different pathways. In E. coli and many organisms, pimelate thioester is derived from malonyl-ACP. The pathway starts with the methylation to malonyl-ACP methyl ester, followed by the fatty acid chain elongation cycle to form pimeloyl-ACP methyl ester, which is then demethylated to form pimeloyl-ACP. Pimeloyl-ACP is converted to biotin through the final four steps in the biotin bicyclic ring assembly, which are conserved among biotin-producing organisms. In B. subtilis, biotin is derived from pimeloyl-ACP formed by oxidative cleavage of long-chain acyl-ACPs. Some bacteria synthesize biotin from pimeloyl-CoA derived from pimelate. Biotin is covalently attached to biotin-dependent carboxylase by biotin protein ligase, also known as holocarboxylase synthase in mammals, to form an active holocarboxylase. After degradation of the biotinylated carboxylase into biocytin, it is further degraded by biotinidase to release free biotin, which is recycled in holocarboxylase synthesis. Biotin is catabolized by beta-oxidation of the valeric acid side chain or oxidation of sulfur in the heterocyclic ring.

[Modules complete in this genome]
Biotin biosynthesis, pimeloyl-ACP/CoA => biotin (M00123)

[Related pathways]
Fatty acid biosynthesis; Lysine degradation
